Organism: Jaculus jaculus. Proteins placed by automatic annotation (unreviewed entries).

Member. Genes: Inpp4b (A0A8C5K9T6)
  1D-myo-inositol 3,4-bisphosphate + H2O = 1D-myo-inositol 3-phosphate + phosphate [RHEA:43388]
Member. Genes: Inpp4a (A0A8C5KEK2)
  1D-myo-inositol 3,4-bisphosphate + H2O = 1D-myo-inositol 3-phosphate + phosphate [RHEA:43388]
  1D-myo-inositol 1,3,4-trisphosphate + H2O = 1D-myo-inositol 1,3-bisphosphate + phosphate [RHEA:43392]
Member. Genes: Inpp4a (A0A8C5KDP0)
  1D-myo-inositol 1,3,4-trisphosphate + H2O = 1D-myo-inositol 1,3-bisphosphate + phosphate [RHEA:43392]
  1D-myo-inositol 3,4-bisphosphate + H2O = 1D-myo-inositol 3-phosphate + phosphate [RHEA:43388]

Pathway: phosphatidylinositol signaling pathway (signal transduction) in Jaculus jaculus.
